# Carbon fixation pathways in prokaryotes - Brevundimonas subvibrioides
KEGG pathway bsb00720
Organism: Brevundimonas subvibrioides (Prokaryotes > Bacteria > Alphaproteobacteria > Brevundimonas)
Projected from a reference pathway through KEGG orthologs, so not all of it need apply to this organism.
Class: Metabolism > Energy metabolism

Carbon fixation is an important pathway for autotrophs living in various environments. Plants and cyanobacteria fix CO2 as organic compounds using solar energy mainly by the reductive pentose phosphate cycle (also called Calvin cycle, Calvin-Benson cycle, or Calvin-Benson-Bassham cycle). There are, at least, five additional carbon fixation pathways known to exist in autotrophic bacteria and archaea, which differ in reducing compounds, energy source, and oxygen sensitivity of enzymes. (i) The reductive citric acid cycle (Arnon-Buchanan cycle) is found in microaerophiles and anaerobes, such as green sulfur bacteria. In one complete turn of this cycle, four molecules of CO2 are fixed by the enzymes that are sensitive to oxygen, resulting in the production of one molecule of oxaloacetate, which is itself an intermediate of the cycle. (ii) The reductive acetyl-CoA pathway (Wood-Ljungdahl pathway) is found in strictly anaerobic bacteria and archaea (Proteobacteria, Planctomycetes, Spirochaetes, and Euryarchaeota), some of which are methane-forming. A bifunctional enzyme, carbon monoxide dehydrogenase/acetyl-CoA synthase, catalyzes the reactions from CO2 to CO and from CO2 to a methyl group, and then to generate acetyl-CoA. (iii) The 3-hydroxypropionate bicycle is found in some green non-sulphur bacteria of the family Chloroflexaceae. In one complete turn of this bicycle, three molecules of bicarbonate are converted into one molecule of pyruvate. In addition, this bicycle provides the secondary benefit of useful intermediates for biosynthesis: acetyl-CoA, glyoxylate, and succinyl-CoA. (iv) The hydroxypropionate-hydroxybutyrate cycle is found in aerobic Crenarchaeota, Acidianus, Metallosphaera, and Sulfolobales. Some of the intermediates and the carboxylation reactions are the same as in the 3-hydroxypropionate bicycle. One complete turn of this cycle generates two molecules of acetyl-CoA, one of which is reutilized in the the cycle and the other is removed for cell material biosynthesis. (v) The dicarboxylate-hydroxybutyrate cycle was named after its intermediates: succinate (a kind of dicarboxylate) and hydroxybutyrate. This cycle has been found only in Ignicoccus hospitals, a strictly anaerobic hyperthermophilic archaea. Recent genome study suggests that this cycle may exist in Desulfurococcales (to which Ignicoccus belongs) and Thermoproteales (a taxon close to the origin of archaea). The first half of the cycle, from acetyl-CoA to succinate-CoA, corresponds to the reductive citric acid cycle and the latter half of the cycle, from succinate-CoA to two molecules of acetyl-CoA, corresponds to the hydroxypropionate-hydroxybutyrate cycle.

[Reductive citrate cycle (Arnon-Buchanan cycle) (module M00173, partly present)]
1. Acetyl-CoA => Pyruvate. Reaction R01196 or R10866. No gene is listed for this step.
2. Pyruvate => Phosphoenolpyruvate. ATP + Pyruvate + Orthophosphate <=> AMP + Phosphoenolpyruvate + Diphosphate (R00206, EC 2.7.9.1). Catalysed by pyruvate, orthophosphate dikinase: Bresu_2769.
3. Phosphoenolpyruvate => Oxaloacetate. Orthophosphate + Oxaloacetate <=> H2O + Phosphoenolpyruvate + CO2 (R00345, EC 4.1.1.31). Catalysed by phosphoenolpyruvate carboxylase: Bresu_0589.
4. Oxaloacetate => (S)-Malate. (S)-Malate + NAD+ <=> Oxaloacetate + NADH + H+ (R00342, EC 1.1.1.37). Catalysed by malate dehydrogenase: Bresu_0442.
5. (S)-Malate <=> Fumarate. (S)-Malate <=> Fumarate + H2O (R01082, EC 4.2.1.2). Catalysed by fumarate hydratase, class II: Bresu_2153.
6. Fumarate <=> Succinate. Quinone + Succinate <=> Hydroquinone + Fumarate (R02164, EC 1.3.5.1). Catalysed by succinate dehydrogenase flavoprotein subunit: Bresu_0436; succinate dehydrogenase iron-sulfur subunit: Bresu_0435; succinate dehydrogenase cytochrome b subunit: Bresu_0438; succinate dehydrogenase membrane anchor subunit: Bresu_0437.
7. Succinate => Succinyl-CoA. ATP + Succinate + CoA <=> ADP + Orthophosphate + Succinyl-CoA (R00405, EC 6.2.1.5). Catalysed by succinyl-CoA synthetase alpha subunit: Bresu_0469; succinyl-CoA synthetase beta subunit: Bresu_0470.
8. Succinyl-CoA => 2-Oxoglutarate. Reaction R01197. No gene is listed for this step.
9. 2-Oxoglutarate => Isocitrate. Isocitrate + NADP+ <=> 2-Oxoglutarate + CO2 + NADPH + H+ (R00267, EC 1.1.1.42). Catalysed by isocitrate dehydrogenase: Bresu_1170.
10. Isocitrate => cis-Aconitate. Isocitrate <=> cis-Aconitate + H2O (R01900, EC 4.2.1.3). Catalysed by aconitate hydratase: Bresu_0661.
11. cis-Aconitate => Citrate. Citrate <=> cis-Aconitate + H2O (R01325, EC 4.2.1.3). Catalysed by aconitate hydratase: Bresu_0661.
12. Citrate => (3S)-Citryl-CoA. Reaction R01322. No gene is listed for this step.
13. (3S)-Citryl-CoA => Oxaloacetate + Acetyl-CoA. Reaction R00354. No gene is listed for this step.

[Further reactions]
- Acetyl-CoA => Malonyl-CoA. ATP + Acetyl-CoA + HCO3- <=> ADP + Orthophosphate + Malonyl-CoA (R00742, EC 6.4.1.2). Catalysed by acetyl-CoA carboxylase, biotin carboxylase subunit: Bresu_2203; acetyl-CoA carboxylase carboxyl transferase subunit alpha: Bresu_2393; acetyl-CoA carboxylase carboxyl transferase subunit beta: Bresu_3220; acetyl-CoA carboxylase biotin carboxyl carrier protein: Bresu_2202.
- (S)-Methylmalonyl-CoA => (R)-Methylmalonyl-CoA. (R)-Methylmalonyl-CoA <=> (S)-Methylmalonyl-CoA (R02765, EC 5.1.99.1). Catalysed by methylmalonyl-CoA/ethylmalonyl-CoA epimerase: Bresu_1957.
- (R)-Methylmalonyl-CoA <=> Succinyl-CoA (R00833, EC 5.4.99.2). Catalysed by methylmalonyl-CoA mutase: Bresu_3161, Bresu_3162.
- Acetoacetyl-CoA => Acetyl-CoA. 2 Acetyl-CoA <=> CoA + Acetoacetyl-CoA (R00238, EC 2.3.1.9). Catalysed by acetyl-CoA C-acetyltransferase: Bresu_0609, Bresu_1439, Bresu_2043, Bresu_3227.
- Formate + Tetrahydrofolate => 10-Formyltetrahydrofolate. Tetrahydrofolate + Formate + ATP <=> ADP + Orthophosphate + 10-Formyltetrahydrofolate (R00943, EC 6.3.4.3). Catalysed by formate--tetrahydrofolate ligase: Bresu_2588.
- 10-Formyltetrahydrofolate => 5,10-Methenyltetrahydrofolate. 5,10-Methenyltetrahydrofolate + H2O <=> 10-Formyltetrahydrofolate + H+ (R01655, EC 3.5.4.9). Catalysed by methylenetetrahydrofolate dehydrogenase (NADP+) / methenyltetrahydrofolate cyclohydrolase: Bresu_2131, Bresu_2282.
- 5,10-Methenyltetrahydrofolate => 5,10-Methylenetetrahydrofolate. 5,10-Methylenetetrahydrofolate + NADP+ <=> 5,10-Methenyltetrahydrofolate + NADPH (R01220, EC 1.5.1.5). Catalysed by methylenetetrahydrofolate dehydrogenase (NADP+) / methenyltetrahydrofolate cyclohydrolase: Bresu_2131, Bresu_2282.
- 5,10-Methylenetetrahydrofolate => 5-Methyltetrahydrofolate. 5-Methyltetrahydrofolate + NAD+ <=> 5,10-Methylenetetrahydrofolate + NADH + H+ (R07168, EC 1.5.1.54). Catalysed by methylenetetrahydrofolate reductase (NADH): Bresu_2129, Bresu_2318.
- Acetate => Acetyl-CoA. ATP + Acetate + CoA <=> AMP + Diphosphate + Acetyl-CoA (R00235, EC 6.2.1.1). Catalysed by acetyl-CoA synthetase: Bresu_2881.

[Compounds on the reference map, across all species]
CO2; Pyruvate; Acetyl-CoA; 2-Oxoglutarate; Acetate; Oxaloacetate; Succinate; Glyoxylate; Formate; Phosphoenolpyruvate; Malonyl-CoA; Succinyl-CoA; Propanoyl-CoA; Tetrahydrofolate; Fumarate; 5,10-Methylenetetrahydrofolate; (S)-Malate; Citrate; 3-Oxopropanoate; Acetyl phosphate; Succinate semialdehyde; 10-Formyltetrahydrofolate; CO; HCO3-; Isocitrate; Acetoacetyl-CoA; cis-Aconitate; 5-Methyltetrahydrofolate; 5,10-Methenyltetrahydrofolate; (3S)-Citryl-CoA; (S)-Methylmalonyl-CoA; Crotonoyl-CoA; Propenoyl-CoA; 4-Hydroxybutanoic acid; (3S)-Citramalyl-CoA; 3-Hydroxypropanoate; (S)-3-Hydroxybutanoyl-CoA; (R)-Methylmalonyl-CoA; L-Malyl-CoA; 3-Hydroxypropionyl-CoA; L-erythro-3-Methylmalyl-CoA; 2-Methylfumaryl-CoA; 4-Hydroxybutyryl-CoA; 3-Methylfumaryl-CoA

[Related pathways]
- Carbon fixation by Calvin cycle
